Pathway: Oxidative phosphorylation - Peribacillus asahii
KEGG pathway pasa00190
Organism: Peribacillus asahii (Prokaryotes > Bacteria > Bacilli > Peribacillus)
Genes are placed on KEGG's reference pathway by orthology. The organism may not use every step.
Class: Metabolism > Energy metabolism

Reactions
Succinate + Quinone => Fumarate + Hydroquinone. Quinone + Succinate <=> Hydroquinone + Fumarate (R02164, EC 1.3.5.1). Catalysed by succinate dehydrogenase flavoprotein subunit: sdhA (BAOM_4026); succinate dehydrogenase iron-sulfur subunit: sdhB (BAOM_4025); succinate dehydrogenase cytochrome b subunit: sdhC (BAOM_4027).
Ubiquinone + NADH + H+ => Ubiquinol + NAD+. Ubiquinone + NADH + H+ + 4 H+ <=> Ubiquinol + NAD+ + 4 H+ (R11945, EC 7.1.1.2). Catalysed by NADH-quinone oxidoreductase subunit A: nuoA (BAOM_4859); NADH-quinone oxidoreductase subunit B: nuoB (BAOM_4858); NADH-quinone oxidoreductase subunit C: nuoC (BAOM_4857); NADH-quinone oxidoreductase subunit D: nuoD (BAOM_4856); NADH-quinone oxidoreductase subunit H: nuoH (BAOM_4855); NADH-quinone oxidoreductase subunit I: nuoI (BAOM_4854); NADH-quinone oxidoreductase subunit J: nuoJ (BAOM_4853); NADH-quinone oxidoreductase subunit K: nuoK (BAOM_4852); NADH-quinone oxidoreductase subunit L: nuoL (BAOM_4851); NADH-quinone oxidoreductase subunit M: BAOM_4850; NADH-quinone oxidoreductase subunit N: BAOM_4849.

Other genes on the map
ndh (BAOM_4478): NADH dehydrogenase [K03885; EC 1.6.5.9]
ndh (BAOM_4561): pyridine nucleotide-disulfide oxidoreductase [K03885; EC 1.6.5.9]
BAOM_3519: menaquinol-cytochrome C reductase [K03886; EC 7.1.1.8]
BAOM_3518: cytochrome b6 [K03887; EC 7.1.1.8]
BAOM_3517: cytochrome CBB3 cytochrome CBB3 [K03888; EC 7.1.1.8]
cyoE (BAOM_1526): protoheme IX farnesyltransferase [K02257; EC 2.5.1.141]
coxD (BAOM_1530): cytochrome B6 [K02277; EC 7.1.1.9]
coxC (BAOM_1529): cytochrome B oxidoreductase [K02276; EC 7.1.1.9]
coxA (BAOM_1528): quinol oxidase subunit 1 [K02274; EC 7.1.1.9]
coxB (BAOM_1527): cytochrome B [K02275; EC 7.1.1.9]
BAOM_1525: heme A synthase [K02259; EC 1.17.99.9]
qoxD (BAOM_0602): cytochrome aa3 quinol oxidase subunit IV [K02829; EC 7.1.1.5]
qoxD (BAOM_3301): cytochrome aa3 quinol oxidase subunit IV [K02829; EC 7.1.1.5]
qoxC (BAOM_0601): cytochrome o ubiquinol oxidase subunit III [K02828; EC 7.1.1.5]
qoxC (BAOM_3302): cytochrome o ubiquinol oxidase subunit III [K02828; EC 7.1.1.5]
qoxB (BAOM_0600): quinol oxidase subunit 1 [K02827; EC 7.1.1.5]
qoxB (BAOM_3303): quinol oxidase subunit 1 [K02827; EC 7.1.1.5]
qoxA (BAOM_0599): quinol oxidase subunit 2 [K02826; EC 7.1.1.5]
qoxA (BAOM_3304): quinol oxidase subunit 2 [K02826; EC 7.1.1.5]
BAOM_4863: ATP F0F1 synthase subunit alpha [K02111; EC 7.1.2.2, 7.2.2.1]
BAOM_4861: ATP F0F1 synthase subunit beta [K02112; EC 7.1.2.2, 7.2.2.1]
BAOM_4862: ATP synthase F0F1 subunit gamma [K02115]
BAOM_4864: ATP synthase F0F1 subunit delta [K02113]
BAOM_4860: ATP synthase F0F1 subunit epsilon [K02114]
BAOM_4867: ATP synthase subunit A [K02108]
BAOM_4865: ATP synthase F0F1 subunit B [K02109]
BAOM_4866: ATP synthase F0F1 subunit C [K02110]
ppaC (BAOM_0883): inorganic pyrophosphatase [K15986; EC 3.6.1.1]
ppaX (BAOM_4637): pyrophosphatase [K06019; EC 3.6.1.1]
ppk (BAOM_4350): polyphosphate kinase [K00937; EC 2.7.4.1]

Modules complete in this genome
Cytochrome bc1 complex respiratory unit (M00151)
Cytochrome c oxidase, prokaryotes (M00155)
Cytochrome aa3-600 menaquinol oxidase (M00416)
F-type ATPase, prokaryotes and chloroplasts (M00157)
